Protein lipoylation via endogenous pathway in Chryseobacterium glaciei

Class: Protein modification. Proteins placed by automatic annotation (unreviewed entries).

Sub-pathway: protein N(6)-(lipoyl)lysine from octanoyl-[acyl-carrier-protein]
Step 1 of 2: lipoyl(octanoyl) transferase (EC 2.3.1.181). Genes: lipB (A0O34_01780, A0A172XR55)
  octanoyl-[ACP] + L-lysyl-[protein] = N(6)-octanoyl-L-lysyl-[protein] + holo-[ACP] + H(+) [RHEA:17665]
Step 2 of 2: lipoyl synthase (EC 2.8.1.8). Genes: lipA (A0O34_02995, A0A172XRE3)
  [[Fe-S] cluster scaffold protein carrying a second [4Fe-4S](2+) cluster] + N(6)-octanoyl-L-lysyl-[protein] + 2 oxidized [2Fe-2S]-[ferredoxin] + 2 S-adenosyl-L-methionine + 4 H(+) = [[Fe-S] cluster scaffold protein] + N(6)-[(R)-dihydrolipoyl]-L-lysyl-[protein] + 4 Fe(3+) + 2 hydrogen sulfide + 2 5'-deoxyadenosine + 2 L-methionine + 2 reduced [2Fe-2S]-[ferredoxin] [RHEA:16585]
